Cytoskeleton organisation > actin and tubulin folding
Durio zibethinus, MapMan bin assignment (PLAZA 5.0)

Identifier: 20.3
Parent bin: Cytoskeleton organisation
Child terms with annotated genes: Cytoskeleton organisation > actin and tubulin folding > CCT chaperonin folding complex (20); Cytoskeleton organisation > actin and tubulin folding > Prefoldin co-chaperone complex (14); Cytoskeleton organisation > actin and tubulin folding > post-CCT Tubulin folding pathway (9)

Cytoskeleton organisation > actin and tubulin folding > CCT chaperonin folding complex (20):
- Duzib041G0210
- Duzib068G1026
- Duzib093G1085
- Duzib106G1656
- Duzib116G0529
- Duzib128G0144
- Duzib133G0408
- Duzib133G0655
- Duzib147G0344
- Duzib147G1120
- Duzib177G1081
- Duzib187G1092
- Duzib187G1462
- Duzib205G1185
- Duzib212G0780
- Duzib248G0682
- Duzib251G0195
- Duzib264G0906
- Duzib268G0205
- Duzib268G1391

Cytoskeleton organisation > actin and tubulin folding > Prefoldin co-chaperone complex (14):
Duzib052G1161, Duzib052G1226, Duzib114G0643, Duzib128G0644, Duzib128G1629, Duzib128G1753, Duzib128G2031, Duzib132G0203, Duzib132G0545, Duzib132G0858, Duzib151G0878, Duzib177G1121, Duzib192G0549, Duzib235G0692

Cytoskeleton organisation > actin and tubulin folding > post-CCT Tubulin folding pathway (9):
- Duzib093G1926
- Duzib106G0868
- Duzib147G1529
- Duzib177G0227
- Duzib177G1065
- Duzib187G0098
- Duzib187G0891
- Duzib213G0292
- Duzib213G0739
